One subsystem of 2797506.3 (emmamglass/ProbioticsAndWomensHealth), a genome-scale metabolic model of Enterobacter dykesii: 37 reactions.
The model file names no subsystems; reactions are grouped by the subsystem or pathway that their identifiers have in BiGG, VMH, KEGG or MetaCyc, so a group may be only a fragment of its pathway.

1. Trans-Rxnavi-26458.Ce.Brachyexp.Adenosine_Adenosine
   Adenosine [extracellular] <-> Adenosine [cytosol]

2. Folate Transport Via Proton Simport
   H+ [extracellular] + Folate [extracellular] <-> H+ [cytosol] + Folate [cytosol]

3. TRANS-RXN0-240.cp
   BIOT [extracellular] <-> BIOT [cytosol]

4. Cotransport of L-methionine and H+
   2 L-Methionine [extracellular] + 2 H+ [extracellular] <-> 2 L-Methionine [cytosol] + 2 H+ [cytosol]

5. cobalt (Co+2) transport via diffusion (extracellular to periplasm)
   Co2+ [extracellular] <-> Co2+ [cytosol]

6. Chloride/Proton Antiport
   2 Cl- [extracellular] + H+ [extracellular] <-> H+ [cytosol] + 2 Cl- [cytosol]

7. tryptophan uptake
   L-Tryptophan [extracellular] <-> L-Tryptophan [cytosol]

8. Thiamine transport via diffusion (extracellular to periplasm)
   Thiamin [extracellular] <-> Thiamin [cytosol]

9. JM_Cre_733
   Oxaloacetate [extracellular] + Citrate [extracellular] + H+ [extracellular] <-> Oxaloacetate [cytosol] + H+ [cytosol] + Citrate [cytosol]

10. Light_rxn_1
   2 NADPH [cytosol] + O2 [cytosol] + 14 H+ [cytosol] -> 2 H2O [extracellular] + 2 NADP [cytosol] + 12 H+ [extracellular]

11. Cotransport of L-phenylalanine and H+
   2 L-Phenylalanine [extracellular] + 2 H+ [extracellular] <-> 2 L-Phenylalanine [cytosol] + 2 H+ [cytosol]

12. ATP phosphohydrolase (polar-amino-acid-importing), EC 3.6.3.21
   L-Tyrosine [extracellular] + H2O [extracellular] + ATP [cytosol] -> ADP [cytosol] + Phosphate [cytosol] + H+ [cytosol] + L-Tyrosine [cytosol]

13. L-tyrosine transport via diffusion (extracellular to periplasm)
   L-Tyrosine [extracellular] <-> L-Tyrosine [cytosol]

14. Abc-Type Manganese Permease Complex, EC 3.6.3.35, 3.A.1.15.-, 7.2.2.c
   Mn2+ [extracellular] + H2O [extracellular] + ATP [cytosol] <-> Mn2+ [cytosol] + ADP [cytosol] + Phosphate [cytosol] + H+ [cytosol]

15. deoxycytidine transport via diffusion (extracellular to periplasm)
   Deoxycytidine [extracellular] <-> Deoxycytidine [cytosol]

16. Cotransport of L-histidine and H+
   2 L-Histidine [extracellular] + 2 H+ [extracellular] <-> 2 H+ [cytosol] + 2 L-Histidine [cytosol]

17. Light_rxn_2
   3 ADP [cytosol] + 3 Phosphate [extracellular] + 14 H+ [extracellular] <-> 3 H2O [cytosol] + 3 ATP [cytosol] + 11 H+ [cytosol]

18. Mg2+-Importing Atpase, EC 3.6.3.2, 7.2.2.m
   Mg [extracellular] + H2O [extracellular] + ATP [cytosol] -> ADP [cytosol] + Phosphate [cytosol] + H+ [cytosol] + Mg [cytosol]

19. Riboflavin Transport In Via Proton Symport
   Riboflavin [extracellular] + H+ [extracellular] <-> H+ [cytosol] + Riboflavin [cytosol]

20. Cotransport of L-leucine and H+
   2 L-Leucine [extracellular] + 2 H+ [extracellular] <-> 2 H+ [cytosol] + 2 L-Leucine [cytosol]

21. Pantothenate transport via diffusion (extracellular to periplasm)
   PAN [extracellular] <-> PAN [cytosol]

22. calcium (Ca+2) transport via diffusion (extracellular to periplasm)
   Ca2+ [extracellular] <-> Ca2+ [cytosol]

23. Nonpolar-Amino-Acid-Transporting Atpase, EC 3.6.3.22
   L-Valine [extracellular] + H2O [extracellular] + ATP [cytosol] -> ADP [cytosol] + Phosphate [cytosol] + H+ [cytosol] + L-Valine [cytosol]

24. L-Citrulline transport in via proton symport
   Citrulline [extracellular] + H+ [extracellular] <-> H+ [cytosol] + Citrulline [cytosol]

25. sulfate transport via sodium symport
   Sulfate [extracellular] + 2 Na+ [extracellular] <-> Sulfate [cytosol] + 2 Na+ [cytosol]

26. Vitamin B6 Transport (Plasma Membrane)
   Pyridoxol [extracellular] <-> Pyridoxol [cytosol]

27. L-Lysine Transport Out Via Proton Antiport Reversible
   L-Lysine [extracellular] + H+ [extracellular] <-> L-Lysine [cytosol] + H+ [cytosol]

28. -
   L-Glutamate [extracellular] + L-Proline [extracellular] <-> L-Glutamate [cytosol] + L-Proline [cytosol]

29. aspartate-glutamate peroxisomal shuttle
   L-Glutamate [extracellular] + L-Aspartate [extracellular] <-> L-Glutamate [cytosol] + L-Aspartate [cytosol]

30. L-threonine  via sodium symport (periplasm)
   L-Threonine [extracellular] + Na+ [extracellular] <-> L-Threonine [cytosol] + Na+ [cytosol]

31. L-Isoleucine Transport In Via Sodium Symport
   L-Isoleucine [extracellular] + Na+ [extracellular] <-> L-Isoleucine [cytosol] + Na+ [cytosol]

32. Cotransport of L-glycine and H+
   2 Glycine [extracellular] + 2 H+ [extracellular] <-> 2 Glycine [cytosol] + 2 H+ [cytosol]

33. Asparagine/Na+ symporter
   L-Asparagine [extracellular] + Na+ [extracellular] <-> L-Asparagine [cytosol] + Na+ [cytosol]

34. Cotransport of L-serine and H+
   2 L-Serine [extracellular] + 2 H+ [extracellular] <-> 2 L-Serine [cytosol] + 2 H+ [cytosol]

35. Cotransport of L-alanine and H+
   2 L-Alanine [extracellular] + 2 H+ [extracellular] <-> 2 L-Alanine [cytosol] + 2 H+ [cytosol]

36. Cotransport of L-cysteine and H+
   2 H+ [extracellular] + 2 L-Cysteine [extracellular] <-> 2 H+ [cytosol] + 2 L-Cysteine [cytosol]

37. sodium independent glutamine/arginine exchange
   L-Arginine [extracellular] + L-Glutamine [extracellular] <-> L-Arginine [cytosol] + L-Glutamine [cytosol]

Subsystem: Transport